Chorismate biosynthesis in Corynebacterium tapiri

Class: Metabolic intermediate biosynthesis. Proteins placed by automatic annotation (unreviewed entries).

Sub-pathway: chorismate from D-erythrose 4-phosphate and phosphoenolpyruvate
Step 1 of 7: 3-deoxy-7-phosphoheptulonate synthase (EC 2.5.1.54). Genes: FHE74_03430 (A0A5C4U5T9)
  D-erythrose 4-phosphate + phosphoenolpyruvate + H2O = 7-phospho-2-dehydro-3-deoxy-D-arabino-heptonate + phosphate [RHEA:14717]
Step 2 of 7: 3-dehydroquinate synthase (EC 4.2.3.4). Genes: aroB (FHE74_05410, A0A5C4U4U9)
  7-phospho-2-dehydro-3-deoxy-D-arabino-heptonate = 3-dehydroquinate + phosphate [RHEA:21968]
Step 3 of 7: 3-dehydroquinate dehydratase (EC 4.2.1.10). Genes: aroQ (FHE74_05415, A0A5C4U3S5)
  3-dehydroquinate = 3-dehydroshikimate + H2O [RHEA:21096]
Step 4 of 7: shikimate dehydrogenase (NADP(+)) (EC 1.1.1.25). Genes: FHE74_05385 (A0A5C4U4W3)
  shikimate + NADP(+) = 3-dehydroshikimate + NADPH + H(+) [RHEA:17737]
Step 5 of 7: shikimate kinase (EC 2.7.1.71). Genes: aroK (FHE74_05405, A0A5C4U5W8)
  shikimate + ATP = 3-phosphoshikimate + ADP + H(+) [RHEA:13121]
Step 6 of 7: 3-phosphoshikimate 1-carboxyvinyltransferase (EC 2.5.1.19). Genes: aroA (FHE74_04210, A0A5C4U408)
  3-phosphoshikimate + phosphoenolpyruvate = 5-O-(1-carboxyvinyl)-3-phosphoshikimate + phosphate [RHEA:21256]
Step 7 of 7: chorismate synthase (EC 4.2.3.5). Genes: aroC (FHE74_05400, A0A5C4U3Q6)
  5-O-(1-carboxyvinyl)-3-phosphoshikimate = chorismate + phosphate [RHEA:21020]
